# Ribosome biogenesis in eukaryotes - Trypanosoma brucei brucei
KEGG pathway tbr03008
Organism: Trypanosoma brucei brucei (Eukaryotes > Protists > Euglenozoa > Kinetoplasts)
Derived from the reference map by orthology, which does not show that the pathway is active here.
Class: Genetic Information Processing > Translation

Ribosomes are the cellular factories responsible for making proteins. In eukaryotes, ribosome biogenesis involves the production and correct assembly of four rRNAs and about 80 ribosomal proteins. It requires hundreds of factors not present in the mature particle. In the absence of these proteins, ribosome biogenesis is stalled and cell growth is terminated even under optimal growth conditions. The primary pre-rRNA transcript is assembled into the 90S pre-ribosome, which contains both 40S and 60S assembly factors. Within this complex, the pre-rRNA is cleaved. pre-60S ribosomes are subjected to several sequential processing steps in the nucleoplasm involving numerous assembly intermediates before it is exported to the cytoplasm and matured into the 60S ribosomal subunit. The pre-40S ribosome is matured to the small ribosomal subunit in the cytoplasm by cleavage.

[Genes]
- TB927.1.880: hypothetical protein, conserved [K14572]
- TB927_01.rRNA.4: large subunit 28S/25S ribosomal RNA [K01982]
- Tb09.160.3670: ribosomal protein S6, putative [K12845]
- Tb09.160.3820: uncharacterized protein [K14565]
- Tb09.211.4870: RNA 3'-terminal phosphate cyclase-like protein [K11108]
- Tb09.211.4890: casein kinase II, putative [K03097; EC 2.7.11.1]
- Tb10.100.0060: centromere/microtubule binding protein [K11131; EC 5.4.99.-]
- Tb10.389.0160: periodic tryptophan protein 2, putative [K14558]
- Tb10.61.0490: hypothetical protein, conserved [K14566]
- Tb10.61.1920: fibrillarin, putative [K14563; EC 2.1.1.-]
- Tb10.61.2040: fibrillarin, putative [K14563; EC 2.1.1.-]
- Tb10.61.2440: hypothetical protein, conserved [K14567]
- Tb10.6k15.3160: fibrillarin [K14563; EC 2.1.1.-]
- Tb10.70.0610: 5'-3' exoribonuclease XRND, putative [K12619; EC 3.1.13.-]
- Tb10.70.1770: eukaryotic translation initiation factor 6 [K03264]
- Tb10.70.2465: nucleolar RNA-binding protein, putative [K11130]
- Tb11.01.0280: hypothetical protein, conserved [K14552]
- Tb11.01.0820: hypothetical protein, conserved [K14569]
- Tb11.01.2250: hypothetical protein, conserved [K14554]
- Tb11.01.2590: protein kinase ck2 regulatory subunit, putative [K03115]
- Tb11.01.2630: hypothetical protein, conserved [K11883]
- Tb11.01.5500: U3 small nucleolar ribonucleoprotein IMP3 [K14560]
- Tb11.01.5940: exportin 1 [K14290]
- Tb11.01.7680: uncharacterized protein [K14573]
- Tb11.02.0620: nucleolar GTP-binding protein 1 [K06943]
- Tb11.03.0680: hypothetical protein, conserved [K14555]
- Tb11.22.0004: hypothetical protein, conserved [K14284]
- Tb11.55.0014: vesicular transport protein [K14571]
- Tb927.2.2430: casein kinase II, alpha chain [K03097; EC 2.7.11.1]
- Tb927.2.4980: hypothetical protein, conserved [K14568; EC 2.1.1.260]
- Tb927.3.1120: GTP-binding nuclear protein rtb2, putative [K07936]
- Tb927.3.3590: U3 small nucleolar ribonucleoprotein protein MPP10, putative [K14559]
- Tb927.3.5400: hypothetical protein, conserved [K07178; EC 2.7.11.1]
- Tb927.4.3140: hypothetical protein, conserved [K14574]
- Tb927.4.470: snoRNP protein gar1, putative [K11128]
- Tb927.4.750: 50S ribosomal protein L7Ae, putative [K11129]
- Tb927.5.2530: hypothetical protein, conserved [K14521; EC 2.3.1.-]
- Tb927.5.4310: GTP-binding protein, putative [K14539; EC 3.6.1.-]
- Tb927.6.2780: U3 small nuclear ribonucleoprotein (snRNP), putative [K14561]
- Tb927.6.2840: hypothetical protein, conserved [K07179; EC 2.7.11.1]
- Tb927.6.3210: hypothetical protein, conserved [K18532; EC 2.7.4.3]
- Tb927.7.4220: hypothetical protein, conserved [K14556]
- Tb927.7.4900: 5'-3' exonuclease XRNA, putative [K12618; EC 3.1.13.-]
- Tb927.7.5760: nuclear transport factor 2 protein, putative [K14285]
- Tb927.7.7450: GTP-binding protein, putative [K14537]
- Tb927.7.970: hypothetical protein, conserved [K07562]
- Tb927.8.1381: large subunit 5S ribosomal RNA [K01981]
- Tb927.8.1382: large subunit 5S ribosomal RNA [K01981]
- Tb927.8.1383: large subunit 5S ribosomal RNA [K01981]
- Tb927.8.1384: large subunit 5S ribosomal RNA [K01981]
- Tb927.8.1385: large subunit 5S ribosomal RNA [K01981]
- Tb927.8.1386: large subunit 5S ribosomal RNA [K01981]
- Tb927.8.1387: large subunit 5S ribosomal RNA [K01981]
- Tb927.8.1388: large subunit 5S ribosomal RNA [K01981]
- Tb927.8.1980: hypothetical protein, conserved [K14549]
- Tb927.8.2810: 5'-3' exonuclease XRNC, putative [K12619; EC 3.1.13.-]
- Tb927.8.3750: nucleolar protein, putative [K14564]
- Tb927.8.5040: hypothetical protein, conserved [K14568; EC 2.1.1.260]

[Related pathways]
- Ribosome
